Josephin domain DUBs

Organism: Canis familiaris
Source: Reactome R-CFA-5689877

Inferred computationally, by protein orthology, from the curated human pathway; names of forms and residue numbers follow that pathway's proteins.

Evidence (PubMed): 17696782, 23845989, 21118805

Parent pathway: Deubiquitination

Steps, following the curated links (steps without a link are placed after those that make their inputs):

1. PARK2 autoubiquitinates
Reaction: PolyUb + PRKN => polyUb-PARK2 (PRKN)
Takes place in: cytosol
Catalyst: PRKN, ubiquitin protein ligase activity (EC 2.3.2.-)
Where:
  PolyUb = any of K6polyUb, K11polyUb, K48polyUb, K63polyUb, K27polyUb, K29polyUb, K33polyUb
  polyUb-PARK2 (PRKN): with ubiquitinylated lysine
Evidence (PubMed): 20940148
Next: step 2

2. ATXN3 binds polyUb-PARK2
Reaction: ATXN3 + polyUb-PARK2 (PRKN) => ATXN3:polyUb-PARK2
Takes place in: cytosol
Where:
  ATXN3:polyUb-PARK2 = complex of ATXN3, polyUb-PARK2 (PRKN)
Evidence (PubMed): 20940148
Next: step 3

3. ATXN3 deubiquitinates polyUb-PARK2
Reaction: ATXN3:polyUb-PARK2 + H2O => ATXN3:PARK2 + PolyUb
Takes place in: cytosol
Catalyst: ATXN3:polyUb-PARK2, cysteine-type deubiquitinase activity (active unit: ATXN3) (EC 3.4.19.12)
Where:
  ATXN3:PARK2 = complex of ATXN3, PRKN
Evidence (PubMed): 20940148, 18599482, 17923634

4. ATXN3 binds VCP
Reaction: ATXN3 + VCP hexamer => ATXN3:VCP hexamer
Takes place in: nucleoplasm
Where:
  VCP hexamer = complex of 6 VCP
  ATXN3:VCP hexamer = complex of ATXN3, VCP hexamer
Evidence (PubMed): 11483959, 22812527, 12944474, 12351637, 16822850, 11859409, 10915768, 11598795, 22970133

5. ATXN3 family cleave Ub chains
Reaction: K63polyUb + H2O => K63-Ub + K63polyUb
Takes place in: cytosol
Catalyst: ATXN3,ATXN3L,JOSD1,JOSD2, cysteine-type deubiquitinase activity (EC 3.4.19.12)
Where:
  K63-Ub = any of Ub-63-RPS27A(1-76) homologue A0A8I3NUE4, Ub-63-UBA52(1-76) homologue A0A8I3PFZ3, Ub-63-UBB(1-76) (RPS27A), Ub-63-UBC(1-76) (UBA52)
  Ub-63-RPS27A(1-76) homologue A0A8I3NUE4: with ubiquitinylated lysine at 63
  Ub-63-UBA52(1-76) homologue A0A8I3PFZ3: with ubiquitinylated lysine at 63
  Ub-63-UBB(1-76) (RPS27A): with ubiquitinylated lysine at 63
  Ub-63-UBC(1-76) (UBA52): with ubiquitinylated lysine at 63
  ATXN3,ATXN3L,JOSD1,JOSD2 = any of ATXN3, JOSD1, JOSD2
Evidence (PubMed): 17696782, 23625928, 18599482, 14559776, 20865150, 22970133

6. ATXN3 binds RAD23
Reaction: ATXN3 + RAD23 => ATXN3:RAD23
Takes place in: nucleoplasm
Where:
  RAD23 = any of RAD23A, RAD23B
  ATXN3:RAD23 = complex of ATXN3, RAD23
Evidence (PubMed): 10915768, 7874163, 24293103

Members (11): A0A8I3NUE4, A0A8I3PFZ3, ATXN3, JOSD1, JOSD2, PRKN, RAD23A, RAD23B, RPS27A, UBA52, VCP